MapMan bin: Protein biosynthesis > mRNA quality control > NMD Nonsense-Mediated Decay > SMG1C protein kinase complex
Species: Tarenaya hassleriana
Database: MapMan bin assignment (PLAZA 5.0)
Identifier: 17.3.2.2
Parent bin: Protein biosynthesis > mRNA quality control > NMD Nonsense-Mediated Decay
Child terms with annotated genes: Protein biosynthesis > mRNA quality control > NMD Nonsense-Mediated Decay > SMG1C protein kinase complex > kinase component SMG1 (1); Protein biosynthesis > mRNA quality control > NMD Nonsense-Mediated Decay > SMG1C protein kinase complex > component SMG8 (1); Protein biosynthesis > mRNA quality control > NMD Nonsense-Mediated Decay > SMG1C protein kinase complex > component SMG9 (1)

Protein biosynthesis > mRNA quality control > NMD Nonsense-Mediated Decay > SMG1C protein kinase complex > kinase component SMG1 (1):
- THA.LOC104807342

Protein biosynthesis > mRNA quality control > NMD Nonsense-Mediated Decay > SMG1C protein kinase complex > component SMG8 (1):
- THA.LOC104800573

Protein biosynthesis > mRNA quality control > NMD Nonsense-Mediated Decay > SMG1C protein kinase complex > component SMG9 (1):
THA.LOC104820882
